1-deoxy-D-xylulose 5-phosphate biosynthesis in Oribacterium sinus F0268

Class: Metabolic intermediate biosynthesis. Proteins placed by automatic annotation (unreviewed entries).

Sub-pathway: 1-deoxy-D-xylulose 5-phosphate from D-glyceraldehyde 3-phosphate and pyruvate
Step 1 of 1: 1-deoxy-D-xylulose-5-phosphate synthase (EC 2.2.1.7). Genes: dxs (HMPREF6123_1861, C2KZE2)
  D-glyceraldehyde 3-phosphate + pyruvate + H(+) = 1-deoxy-D-xylulose 5-phosphate + CO2 [RHEA:12605]

Not placed at a step:
Other members. Genes: HMPREF6123_2483 (C2L164)
